Target: Crnn
Organism: Mus musculus (translated from human by orthology)
Evidence: text mining, prediction, high-throughput screens or automatic expansion of pathway diagrams; not curated as such by hand
Identifier: D3YUU6

Text-mined or predicted regulation:
1. Transcription factors without a cited paper, each regulates transcription of Crnn: Cebpa, Ctcf, E2f1, Egr1, Foxa1, Gata2, Gata3, Hif1a [PAZAR, DoRothEA confidence D]